DTTP biosynthesis in Priestia megaterium QM B1551

Class: Pyrimidine metabolism. Proteins placed by automatic annotation (unreviewed entries).

Member: thymidylate synthase (EC 2.1.1.45). Genes: thyA (BMQ_4060, D5DPX1)
  dUMP + (6R)-5,10-methylene-5,6,7,8-tetrahydrofolate = 7,8-dihydrofolate + dTMP [RHEA:12104]
